Organism: Nannospalax galili. Proteins placed by automatic annotation (unreviewed entries).

Member: aldose 1-epimerase (EC 5.1.3.3). Genes: Galm (A0A8C6R6F9)
  alpha-D-glucose = beta-D-glucose [RHEA:10264]
  alpha-D-galactose = beta-D-galactose [RHEA:28675]
Member: hexokinase (EC 2.7.1.1); glucokinase (EC 2.7.1.2). Genes: Hkdc1 (A0A8C6W3U3)
  D-glucose + ATP = D-glucose 6-phosphate + ADP + H(+) [RHEA:17825]
  a D-hexose + ATP = a D-hexose 6-phosphate + ADP + H(+) [RHEA:22740]
Member: hexokinase (EC 2.7.1.1); glucokinase (EC 2.7.1.2). Genes: ENSNGAG00000001296.1 (A0A8C6QBX6), Hk3 (A0A8C6RKI1), Hk2 (A0A8C6W6K5)
  D-glucose + ATP = D-glucose 6-phosphate + ADP + H(+) [RHEA:17825]
  a D-hexose + ATP = a D-hexose 6-phosphate + ADP + H(+) [RHEA:22740]
  D-fructose + ATP = D-fructose 6-phosphate + ADP + H(+) [RHEA:16125]
Member: hexokinase (EC 2.7.1.1); glucokinase (EC 2.7.1.2). Genes: Gck (A0A8C6RVA6)
  D-glucose + ATP = D-glucose 6-phosphate + ADP + H(+) [RHEA:17825]
  a D-hexose + ATP = a D-hexose 6-phosphate + ADP + H(+) [RHEA:22740]
  D-fructose + ATP = D-fructose 6-phosphate + ADP + H(+) [RHEA:16125]
  D-mannose + ATP = D-mannose 6-phosphate + ADP + H(+) [RHEA:11028]

Pathway: hexose metabolism (carbohydrate metabolism) in Nannospalax galili.
